Glutathione biosynthesis in Aspergillus nomiae NRRL 13137

Class: Sulfur metabolism. Proteins placed by automatic annotation (unreviewed entries).

Sub-pathway: glutathione from L-cysteine and L-glutamate
Step 1 of 2: glutamate--cysteine ligase (EC 6.3.2.2). Genes: ANOM_002534 (A0A0L1JBV1), ANOM_000380 (A0A0L1JHV2)
  L-cysteine + L-glutamate + ATP = gamma-L-glutamyl-L-cysteine + ADP + phosphate + H(+) [RHEA:13285]
Step 2 of 2: glutathione synthase (EC 6.3.2.3). Genes: ANOM_009696 (A0A0L1IT10), ANOM_001722 (A0A0L1JDS7)
  gamma-L-glutamyl-L-cysteine + glycine + ATP = glutathione + ADP + phosphate + H(+) [RHEA:13557]

Not placed at a step:
Other members. Genes: ANOM_006034 (A0A0L1J1U4)
